A KEGG organism pathway
Organism: Echinicola vietnamensis (Prokaryotes > Bacteria > Bacteroidota > Echinicola)
Projected from a reference pathway through KEGG orthologs, so not all of it need apply to this organism.

[Genes]
* Echvi_1819: D-alanyl-D-alanine dipeptidase [K08641; EC 3.4.13.22]
* Echvi_0693: D-alanine--D-alanine ligase [K01921; EC 6.3.2.4]
* Echvi_1545: alanine racemase [K01775; EC 5.1.1.1]
* Echvi_1490: alanine racemase [K01798; EC 5.1.1.1, 6.3.2.10]
* Echvi_1889: UDP-N-acetylmuramoyl-tripeptide--D-alanyl-D-alanine ligase [K01929; EC 6.3.2.10]
* Echvi_0313: phospho-N-acetylmuramoyl-pentapeptide-transferase [K01000; EC 2.7.8.13]
* Echvi_0310: undecaprenyldiphospho-muramoylpentapeptide beta-N-acetylglucosaminyltransferase [K02563; EC 2.4.1.227]

Name of this pathway: Vancomycin resistance - Echinicola vietnamensis
KEGG pathway evi01502
Class: Human Diseases > Drug resistance: antimicrobial

Vancomycin (VCM) is a glycopeptide antibiotic agent that inhibits the synthesis of peptidolgycan in the production of bacterial cell walls. It is active in most Gram-positive bacteria and acts by binding to the D-Ala-D-Ala C-terminus of pentapeptide, thus blocking the addition of subunits to the peptidoglycan backbone. The resistance to VCM was first described among enterococci in the late 1980s in Europe. Subsequently, vancomycin-resistant enteococci (VRE) have been observed in many countries. The genes encoding resistance are carried on plasmids that can tranfer themselves from cell to cell and on tranponsons that can jump from plamids to the chromosome. Up to now, at least six resistance operon types are characterized, namely VanA, VanB, VanC, VanD, VanE and VanG. The VanA and VanB operons are detected on plasmids or in the chromosome, whereas the rest are found in the chromosome. In addition, Streptomyces, which is non-pathogenic, non-glycopeptide-producing actinomycete, also shows high-level resistance to VCM. In Streptomyces, novel genes (vanK and vanJ) are characterized with no counterparts found in the resistance clusters of pathogenic bacteria. The expression of vancomycin resistance pathway is induced by the VanS-VanR two component system, and D-Ala-D-Lac or D-Ala-D-Ser dipsipeptides are formed in place of D-Ala-D-Ala dipeptide. Thus, VCM cannot bind to pentadepsipeptide[D-Lac] or pentadepsipeptide[D-Ser]. The D-Ala-D-Lac variation shows high levels of resistance to VCM, especially in VanA type, wheras the D-Ala-D-Ser variation shows low levels of resistance. The modified pepidoglycan can interact with cross-linking enzymes (PBPs), thus cell wall is successfully formed.
